UMP biosynthesis via salvage pathway in Marinobacterium aestuarii

Class: Pyrimidine metabolism. Proteins placed by automatic annotation (unreviewed entries).

Sub-pathway: UMP from uracil
Step 1 of 1: uracil phosphoribosyltransferase (EC 2.4.2.9). Genes: upp (A8C75_17130, A0A1A9F100)
  UMP + diphosphate = 5-phospho-alpha-D-ribose 1-diphosphate + uracil [RHEA:13017]
